DTDP-L-rhamnose biosynthesis in Buttiauxella agrestis ATCC 33320

Class: Carbohydrate biosynthesis. Proteins placed by automatic annotation (unreviewed entries).

Member: dTDP-4-dehydrorhamnose 3,5-epimerase (EC 5.1.3.13). Genes: GBAG_2602 (A0A085GB61)
  dTDP-4-dehydro-6-deoxy-alpha-D-glucose = dTDP-4-dehydro-beta-L-rhamnose [RHEA:16969]
Member: dTDP-4-dehydrorhamnose reductase (EC 1.1.1.133). Genes: rfbD (GBAG_2609, A0A085GB68)
  dTDP-beta-L-rhamnose + NADP(+) = dTDP-4-dehydro-beta-L-rhamnose + NADPH + H(+) [RHEA:21796]
